Organism: Cucumis sativus L.
Source: MapMan bin assignment (PLAZA 5.0)

Genes assigned to this bin (1):
- CsaV3_6G039970

MapMan bin: Protein biosynthesis > ribosome biogenesis > large ribosomal subunit (LSU) > LSU processome > pre-60S ribosomal subunit nuclear export > export factor (Bud20)
Identifier: 17.1.2.2.2.3
Parent bin: Protein biosynthesis > ribosome biogenesis > large ribosomal subunit (LSU) > LSU processome > pre-60S ribosomal subunit nuclear export
